L-cysteine biosynthesis in Tritonibacter aquimaris

Class: Amino-acid biosynthesis. Proteins placed by automatic annotation (unreviewed entries).

Sub-pathway: L-cysteine from L-serine
Step 1 of 2: serine O-acetyltransferase (EC 2.3.1.30). Genes: cysE (GG681_03260, A0A844AWU5)
  L-serine + acetyl-CoA = O-acetyl-L-serine + CoA [RHEA:24560]
